Respiration in Paraclostridium bifermentans Cbm
Subsystem of AGORA2 Paraclostridium bifermentans Cbm, a genome-scale metabolic model of Paraclostridium bifermentans Cbm, version 2.01. It holds 8 reactions and 13 genes.
Reactions are grouped by the subsystem they have in other AGORA2 strains.

1. ATP synthase (four protons for one ATP), EC 3.6.3.14
   ADP [cytoplasm] + 4 H+ [extracellular] + phosphate [cytoplasm] → ATP [cytoplasm] + H2O [cytoplasm] + 3 H+ [cytoplasm]
   Genes: Paraclostridium_bifermentans_Cbm__.RAST.CDS.2163 and unknown gene and Paraclostridium_bifermentans_Cbm__.RAST.CDS.2164 and Paraclostridium_bifermentans_Cbm__.RAST.CDS.2166 and Paraclostridium_bifermentans_Cbm__.RAST.CDS.2167 and Paraclostridium_bifermentans_Cbm__.RAST.CDS.2159 and unknown gene and Paraclostridium_bifermentans_Cbm__.RAST.CDS.2165 and unknown gene

2. hydrogen:ferredoxin oxidoreductase, EC 1.12.7.2
   Reduced ferredoxin → Oxidized ferredoxin + Hydrogen  (cytoplasm)

3. NADH dehydrogenase (menaquinone-8 & 0 protons), EC 1.6.5.3
   H+ + Menaquinone 8 + NADH → Menaquinol 8 + NAD+  (cytoplasm)
   Genes: Paraclostridium_bifermentans_Cbm__.RAST.CDS.1428 or Paraclostridium_bifermentans_Cbm__.RAST.CDS.18

4. NADH dehydrogenase (ubiquinone-8 ), EC 1.6.5.3
   H+ + NADH + Ubiquinone-8 → NAD+ + Ubiquinol-8  (cytoplasm)
   Genes: Paraclostridium_bifermentans_Cbm__.RAST.CDS.1428 or Paraclostridium_bifermentans_Cbm__.RAST.CDS.18

5. NADH dehydrogenase (demethylmenaquinone-8 & 0 protons), EC 1.6.5.3
   2-Demethylmenaquinone 8 + H+ + NADH → 2-Demethylmenaquinol 8 + NAD+  (cytoplasm)
   Genes: Paraclostridium_bifermentans_Cbm__.RAST.CDS.18 or Paraclostridium_bifermentans_Cbm__.RAST.CDS.1428

6. Nitrate reductase (Ubiquinol-8), EC 1.7.99.4
   2 H+ [cytoplasm] + Nitrate [cytoplasm] + Ubiquinol-8 [cytoplasm] → H2O [cytoplasm] + 2 H+ [extracellular] + Nitrite [cytoplasm] + Ubiquinone-8 [cytoplasm]
   Genes: unknown genes and Paraclostridium_bifermentans_Cbm__.RAST.CDS.1628

7. nitrite Reductase (NADH), EC 1.7.1.15
   5 H+ + 3 NADH + Nitrite → 2 H2O + 3 NAD+ + Ammonium  (cytoplasm)
   Genes: Paraclostridium_bifermentans_Cbm__.RAST.CDS.2379 or Paraclostridium_bifermentans_Cbm__.RAST.CDS.2240 or Paraclostridium_bifermentans_Cbm__.RAST.CDS.2241 or Paraclostridium_bifermentans_Cbm__.RAST.CDS.2380

8. Nitrite reductase (NADP), EC 1.7.1.4
   5 H+ + 3 NADPH + Nitrite → 2 H2O + 3 NADP+ + Ammonium  (cytoplasm)
   Genes: Paraclostridium_bifermentans_Cbm__.RAST.CDS.2379 or Paraclostridium_bifermentans_Cbm__.RAST.CDS.2240 or Paraclostridium_bifermentans_Cbm__.RAST.CDS.2380 or Paraclostridium_bifermentans_Cbm__.RAST.CDS.2241